Pathway: Protein processing in endoplasmic reticulum - Castellaniella sp. MT123
KEGG pathway cast04141
Organism: Castellaniella sp. MT123 (Prokaryotes > Bacteria > Betaproteobacteria > Castellaniella)
Genes are placed on KEGG's reference pathway by orthology. The organism may not use every step.
Only part of this genome's gene assignments is listed here.
Class: Genetic Information Processing > Folding, sorting and degradation

## Genes
htpG (ABCV34_09065): molecular chaperone HtpG [K04079]
